L-arginine biosynthesis in Mycobacterium europaeum

Class: Amino-acid biosynthesis. Proteins placed by automatic annotation (unreviewed entries).

Sub-pathway: N(2)-acetyl-L-ornithine from L-glutamate
Step 1 of 4: amino-acid N-acetyltransferase (EC 2.3.1.1); glutamate N-acetyltransferase (EC 2.3.1.35). Genes: argJ (BN000_03140, A0A0U1DFE9)
  L-glutamate + acetyl-CoA = N-acetyl-L-glutamate + CoA + H(+) [RHEA:24292]
  N(2)-acetyl-L-ornithine + L-glutamate = N-acetyl-L-glutamate + L-ornithine [RHEA:15349]
Step 2 of 4: acetylglutamate kinase (EC 2.7.2.8). Genes: argB (BN000_03141, A0A0U1DGW4)
  N-acetyl-L-glutamate + ATP = N-acetyl-L-glutamyl 5-phosphate + ADP [RHEA:14629]
Step 3 of 4: N-acetyl-gamma-glutamyl-phosphate reductase (EC 1.2.1.38). Genes: argC (BN000_03139, A0A0U1DFK6)
  N-acetyl-L-glutamate 5-semialdehyde + phosphate + NADP(+) = N-acetyl-L-glutamyl 5-phosphate + NADPH + H(+) [RHEA:21588]
Step 4 of 4: acetylornithine transaminase (EC 2.6.1.11). Genes: argD (BN000_03142, A0A0U1DIA0)
  N(2)-acetyl-L-ornithine + 2-oxoglutarate = N-acetyl-L-glutamate 5-semialdehyde + L-glutamate [RHEA:18049]

Sub-pathway: carbamoyl phosphate from bicarbonate
Step 1 of 1: carbamoyl-phosphate synthase (glutamine-hydrolyzing) (EC 6.3.5.5). Genes: carA (BN000_05624, A0A0U1DTJ4)
  hydrogencarbonate + L-glutamine + 2 ATP + H2O = carbamoyl phosphate + L-glutamate + 2 ADP + phosphate + 2 H(+) [RHEA:18633]
  L-glutamine + H2O = L-glutamate + NH4(+) [RHEA:15889]
Step 1 of 1: carbamoyl-phosphate synthase (glutamine-hydrolyzing) (EC 6.3.5.5); carbamoyl-phosphate synthase (ammonia) (EC 6.3.4.16). Genes: carB (BN000_05625, A0A0U1DVC5)
  hydrogencarbonate + L-glutamine + 2 ATP + H2O = carbamoyl phosphate + L-glutamate + 2 ADP + phosphate + 2 H(+) [RHEA:18633]
  hydrogencarbonate + NH4(+) + 2 ATP = carbamoyl phosphate + 2 ADP + phosphate + 2 H(+) [RHEA:18029]

Sub-pathway: L-arginine from L-ornithine and carbamoyl phosphate
Step 2 of 3: argininosuccinate synthase (EC 6.3.4.5). Genes: argG (BN000_03145, A0A0U1DGX6)
  L-citrulline + L-aspartate + ATP = 2-(N(omega)-L-arginino)succinate + AMP + diphosphate + H(+) [RHEA:10932]
Step 3 of 3: argininosuccinate lyase (EC 4.3.2.1). Genes: argH (BN000_03146, A0A0U1DIB1)
  2-(N(omega)-L-arginino)succinate = fumarate + L-arginine [RHEA:24020]

Not placed at a step:
Other members. Genes: argR (BN000_03144, A0A0U1DHG4)
